Menaquinone biosynthesis in Citrifermentans bemidjiense Bem

Class: Quinol/quinone metabolism. Proteins placed by automatic annotation (unreviewed entries).

Member: futalosine hydrolase (EC 3.2.2.26). Genes: mqnB (Gbem_0598, B5ED40)
  futalosine + H2O = dehypoxanthine futalosine + hypoxanthine [RHEA:25904]
Member: aminodeoxyfutalosine synthase (EC 2.5.1.120). Genes: mqnC-2 (Gbem_0234, B5E9W7)
  3-[(1-carboxyvinyl)-oxy]benzoate + S-adenosyl-L-methionine + H2O = 6-amino-6-deoxyfutalosine + hydrogencarbonate + L-methionine + H(+) [RHEA:33075]
Member: cyclic dehypoxanthinyl futalosine synthase (EC 1.21.98.1). Genes: mqnC-1 (Gbem_0235, B5E9W8)
  dehypoxanthine futalosine + S-adenosyl-L-methionine = cyclic dehypoxanthinylfutalosinate + 5'-deoxyadenosine + L-methionine + H(+) [RHEA:33083]
Member: 5,8-dihydroxy-2-naphthoate synthase (EC 4.1.99.29). Genes: mqnD (Gbem_0599, B5ED41)
  cyclic dehypoxanthinylfutalosinate = 1,4-dihydroxy-6-naphthoate + dihydroxyacetone [RHEA:33087]
Member: chorismate dehydratase (EC 4.2.1.151). Genes: mqnA (Gbem_1564, B5E8J7)
  chorismate = 3-[(1-carboxyvinyl)-oxy]benzoate + H2O [RHEA:40051]
